Pathway: RNA polymerase - Maribacter hydrothermalis
KEGG pathway mart03020
Organism: Maribacter hydrothermalis (Prokaryotes > Bacteria > Bacteroidota > Maribacter)
Genes are placed on KEGG's reference pathway by orthology. The organism may not use every step.
Class: Genetic Information Processing > Transcription

## Genes
  BTR34_03300: DNA-directed RNA polymerase subunit beta [K03043; EC 2.7.7.6]
  BTR34_03295: DNA-directed RNA polymerase subunit beta' [K03046; EC 2.7.7.6]
  BTR34_11805: DNA-directed RNA polymerase subunit alpha [K03040; EC 2.7.7.6]
